# Nucleotide excision repair - Pseudoalteromonas lipolytica
KEGG pathway pdj03420
Organism: Pseudoalteromonas lipolytica (Prokaryotes > Bacteria > other Gammaproteobacteria > Pseudoalteromonas)
Projected from a reference pathway through KEGG orthologs, so not all of it need apply to this organism.
Class: Genetic Information Processing > Replication and repair

Nucleotide excision repair (NER) is a mechanism to recognize and repair bulky DNA damage caused by compounds, environmental carcinogens, and exposure to UV-light. In humans hereditary defects in the NER pathway are linked to at least three diseases: xeroderma pigmentosum (XP), Cockayne syndrome (CS), and trichothiodystrophy (TTD). The repair of damaged DNA involves at least 30 polypeptides within two different sub-pathways of NER known as transcription-coupled repair (TCR-NER) and global genome repair (GGR-NER). TCR refers to the expedited repair of lesions located in the actively transcribed strand of genes by RNA polymerase II (RNAP II). In GGR-NER the first step of damage recognition involves XPC-hHR23B complex together with XPE complex (in prokaryotes, uvrAB complex). The following steps of GGR-NER and TCR-NER are similar.

Genes:
D0907_09385: transcription-repair coupling factor [K03723; EC 5.6.2.4]
uvrA (D0907_14450): excinuclease ABC subunit UvrA [K03701]
uvrB (D0907_06265): excinuclease ABC subunit UvrB [K03702]
uvrC (D0907_06690): excinuclease ABC subunit UvrC [K03703]
D0907_00930: DNA helicase II [K03657; EC 5.6.2.4]
D0907_02095: DNA polymerase I [K02335; EC 2.7.7.7]
ligA (D0907_06050): NAD-dependent DNA ligase LigA [K01972; EC 6.5.1.2]
